# Vancomycin resistance - Apilactobacillus apisilvae
KEGG pathway aapi01502
Organism: Apilactobacillus apisilvae (Prokaryotes > Bacteria > Bacilli > Apilactobacillus)
The steps and any description are KEGG's general ones. This genome's genes are matched to them by orthology.
Class: Human Diseases > Drug resistance: antimicrobial

Genes:
* MOO46_00730: D-alanine--D-alanine ligase [K01921; EC 6.3.2.4]
* alr (MOO46_07125): alanine racemase [K01775; EC 5.1.1.1]
* MOO46_07115: UDP-N-acetylmuramoyl-tripeptide--D-alanyl-D-alanine ligase [K01929; EC 6.3.2.10]
* mraY (MOO46_02905): phospho-N-acetylmuramoyl-pentapeptide-transferase [K01000; EC 2.7.8.13]
* murG (MOO46_02895): undecaprenyldiphospho-muramoylpentapeptide beta-N-acetylglucosaminyltransferase [K02563; EC 2.4.1.227]
